Heme A biosynthesis in Caryophanon latum

Class: Porphyrin-containing compound metabolism. Proteins placed by automatic annotation (unreviewed entries).

Sub-pathway: heme A from heme O
Step 1 of 1: heme a synthase (EC 1.17.99.9). Genes: ctaA (A6K76_08575, A0A1C0YWJ6)
  Fe(II)-heme o + 2 A + H2O = Fe(II)-heme a + 2 AH2 [RHEA:63388]
